Menaquinone biosynthesis in Streptococcus phocae

Class: Quinol/quinone metabolism. Proteins placed by automatic annotation (unreviewed entries).

Other members. Genes: AKK44_00615 (A0A0P6SL04)
